MapMan bin: Amino acid metabolism > biosynthesis > glutamate family > glutamate-derived amino acids > arginine > carbamoyl phosphate synthetase heterodimer > large subunit
Species: Utricularia gibba
Database: MapMan bin assignment (PLAZA 5.0)
Identifier: 4.1.1.1.2.1.1
Parent bin: Amino acid metabolism > biosynthesis > glutamate family > glutamate-derived amino acids > arginine > carbamoyl phosphate synthetase heterodimer

Genes assigned to this bin (1):
- unitig_8.g4304
